Nocardia brasiliensis ATCC 700358 HUJEG-1
=========================================

Carbohydrate-active enzymes of this genome, by CAZy family (locus or protein name [GenBank protein]).
Taxonomy ID: 1133849
Lineage: cellular organisms; Bacteria; Bacillati; Actinomycetota; Actinomycetes; Mycobacteriales; Nocardiaceae; Nocardia; Nocardia brasiliensis
Glycoside Hydrolases (GH) in 56 proteins; GlycosylTransferases (GT) in 75 proteins; Carbohydrate Esterases (CE) in 13 proteins; Auxiliary Activitys (AA) in 1 proteins; Carbohydrate-Binding Modules (CBM) in 6 proteins

GH1
  O3I_007190 [AFT99400.1]
  O3I_020315 [AFU02022.1]
  O3I_041520 [AFU06249.1]
GH3
  O3I_040685 [AFU06082.1]
  O3I_001625 [AFT98287.1]
GH4
  O3I_014495 [AFU00860.1]
GH5
  O3I_025405 [AFU03032.1]
GH13
  O3I_006365 [AFT99235.1]
  O3I_008625 (probable fragment) [AFT99687.1]
  O3I_012020 [AFU00365.1]
GH15
  O3I_002510 [AFT98464.1]
  O3I_009410 [AFT99842.1]
GH18
  O3I_019530 [AFU01865.1]
GH18+CBM16
  O3I_029865 [AFU03922.1]
GH19
  O3I_036765 [AFU05300.1]
GH20
  O3I_007325 [AFT99427.1]
  O3I_025495 [AFU03050.1]
  O3I_037630 [AFU05473.1]
GH23
  O3I_028580 [AFU03665.1]
GH25
  O3I_009690 [AFT99898.1]
  O3I_041100 [AFU06165.1]
GH31
  O3I_029860 [AFU03921.1]
GH38
  O3I_007535 [AFT99469.1]
GH43
  O3I_007180 [AFT99398.1]
GH57
  O3I_032250 [AFU04399.1]
GH63
  O3I_041095 [AFU06164.1]
GH65
  O3I_018240 [AFU01607.1]
  O3I_021805 [AFU02318.1]
GH65+CBM32
  O3I_032690 [AFU04487.1]
GH73
  O3I_021670 [AFU02293.1]
GH76
  O3I_022275 [AFU02410.1]
  O3I_040175 [AFU05980.1]
GH92
  O3I_025540 [AFU03059.1]
GH172
  exo-α-1,5-D-arabinofuranosidase (NocGH172; O3I_017420) [AFU01445.1]
GH183
  O3I_042045 [AFU06354.1]
  O3I_040590 [AFU06063.1]
  O3I_029120 [AFU03773.1]
GHnc
  O3I_003590 [AFT98680.1]
  O3I_007240 [AFT99410.1]
  O3I_007320 [AFT99426.1]
  O3I_007800 [AFT99522.1]
  O3I_024135 [AFU02782.1]
  O3I_032675 [AFU04484.1]
  O3I_034580 [AFU04865.1]
  O3I_035710 [AFU05089.1]
  O3I_035715 [AFU05090.1]
  O3I_036865 [AFU05320.1]
  O3I_037095 [AFU05366.1]
  O3I_038265 [AFU05600.1]
  O3I_014800 [AFU00921.1]
  O3I_035980 [AFU05143.1]
  O3I_029140 [AFU03777.1]
  O3I_037550 [AFU05457.1]
  O3I_024520 [AFU02857.1]
GT1
  O3I_007435 [AFT99449.1]
  O3I_015045 [AFU00970.1]
  O3I_015080 [AFU00977.1]
  O3I_015175 [AFU00996.1]
  O3I_015385 [AFU01038.1]
  O3I_020415 [AFU02042.1]
  O3I_022455 [AFU02446.1]
  O3I_030070 [AFU03963.1]
  O3I_032075 [AFU04364.1]
  O3I_039290 [AFU05805.1]
  O3I_015170 [AFU00995.1]
  O3I_023400 [AFU02635.1]
GT2
  O3I_035255 [AFU04998.1]
  O3I_003465 (fragment) [AFT98655.1]
  O3I_000690 [AFT98100.1]
  O3I_000885 [AFT98139.1]
  O3I_000895 [AFT98141.1]
  O3I_000915 [AFT98145.1]
  O3I_005675 [AFT99097.1]
  O3I_011645 [AFU00290.1]
  O3I_013655 [AFU00692.1]
  O3I_014115 [AFU00784.1]
  O3I_014790 [AFU00919.1]
  O3I_014970 [AFU00955.1]
  O3I_024370 (probable fragment) [AFU02827.1]
  O3I_031450 (probable fragment) [AFU04239.1]
  O3I_038105 [AFU05568.1]
  O3I_039940 [AFU05933.1]
  O3I_040120 [AFU05969.1]
  O3I_011940 [AFU00349.1]
  O3I_017750 [AFU01511.1]
GT4
  O3I_028930 [AFU03735.1]
  O3I_011200 [AFU00201.1]
  O3I_011450 [AFU00251.1]
  O3I_014975 [AFU00956.1]
  O3I_014980 [AFU00957.1]
  O3I_015525 [AFU01066.1]
  O3I_017675 [AFU01496.1]
  O3I_017725 [AFU01506.1]
  O3I_017730 [AFU01507.1]
  O3I_032245 [AFU04398.1]
  O3I_035745 [AFU05096.1]
  O3I_037155 (fragment) [AFU05378.1]
  O3I_038590 [AFU05665.1]
  O3I_038965 [AFU05740.1]
  O3I_040745 [AFU06094.1]
  O3I_011950 [AFU00351.1]
  O3I_015020 [AFU00965.1]
  O3I_025785 [AFU03108.1]
  O3I_030770 (fragment) [AFU04103.1]
GT9
  O3I_026405 [AFU03230.1]
  O3I_025795 [AFU03110.1]
GT20
  O3I_003015 [AFT98565.1]
GT28
  O3I_011725 (MurG) [AFU00306.1]
GT35
  O3I_006390 [AFT99240.1]
GT39
  O3I_020605 [AFU02080.1]
  O3I_037130 [AFU05373.1]
GT51
  O3I_001750 [AFT98312.1]
  O3I_041285 [AFU06202.1]
  O3I_041255 [AFU06196.1]
GT53
  O3I_000770 [AFT98116.1]
  O3I_000785 [AFT98119.1]
  O3I_011810 [AFU00323.1]
GT81
  O3I_035835 [AFU05114.1]
GT85
  O3I_000795 [AFT98121.1]
GT87
  O3I_035965 [AFU05140.1]
  O3I_003175 [AFT98597.1]
  O3I_014195 [AFU00800.1]
  O3I_015440 [AFU01049.1]
  O3I_020230 (possible fragment) [AFU02005.1]
  O3I_025610 [AFU03073.1]
GT89
  O3I_000705 [AFT98103.1]
GT119
  O3I_011720 [AFU00305.1]
  O3I_000155 [AFT97993.1]
GTnc
  O3I_025115 [AFU02974.1]
CE1
  O3I_000725 [AFT98107.1]
  O3I_000710 [AFT98104.1]
  O3I_000715 [AFT98105.1]
  O3I_000720 [AFT98106.1]
  O3I_000730 [AFT98108.1]
  O3I_023965 [AFU02748.1]
  O3I_015965 [AFU01154.1]
CE4
  O3I_039185 [AFU05784.1]
  O3I_039490 [AFU05845.1]
CE5
  O3I_017645 [AFU01490.1]
CE9
  O3I_039375 [AFU05822.1]
CE14
  O3I_035945 [AFU05136.1]
  O3I_036445 [AFU05236.1]
AA10
  O3I_014485 [AFU00858.1]
CBM48+GH13
  O3I_006360 [AFT99234.1]
  O3I_012025 [AFU00366.1]
CBM50
  O3I_037620 [AFU05471.1]
CBM63
  O3I_017620 [AFU01485.1]